Pathway: Antigen processing and presentation - Loxodonta africana (African savanna elephant)
KEGG pathway lav04612
Organism: Loxodonta africana (African savanna elephant) (Eukaryotes > Animals > Mammals > Proboscidea)
The steps and any description are KEGG's general ones. This genome's genes are matched to them by orthology.
Class: Organismal Systems > Immune system

[Interactions and regulation (reference wiring, genes placed by orthology)]
- IFNG activates PSME1/PSME2/PSME3.
- TNF activates PSME1/PSME2/PSME3.
- TAPBP binds 100653700 [MHC1] group (100653700 [MHC1], 100655144 [MHC1], 100656828 [MHC1], 100657492 [MHC1], 100659386 [MHC1], 100661889 [MHC1], 100662084 [MHC1], 100664043 [MHC1], 100664893 [MHC1], 100666034 [MHC1], 100666699 [MHC1], 100667271 [MHC1], 100667840 [MHC1], 100669340 [MHC1], 100676481 [MHC1], 100676584 [MHC1], 100676766 [MHC1]) and TAP1/TAP2.
- 100653700 [MHC1] group changes state to 100653700 [MHC1] group.
- 100653700 [MHC1] group activates 100676739 [TRBV]/111749403 [TRBV] and 100660741 [KLRD1] group (100660741 [KLRD1], 100661029 [KLRD1], 100661313 [KLRD1], 100661596 [KLRD1], 100661824 [KLRD1], 100662107 [KLRD1], 100668327 [KLRD1], 104847222 [KLRD1], 104847223 [KLRD1], 111749252 [KLRD1], 100653901 [KLRC1], 100662163 [KLRC1], 100662719 [KLRC1], 100663397 [KLRC1], 100670310 [KLRC1], 111749422 [KLRC1], 111752026 [KLRC1], 100667860 [KIR3DL], 104845426 [KIR3DL], 111749568 [KIR3DL]).
- CD8A binds 100653700 [MHC1] group.
- LGMN activates CD74.
- CD74 changes state to CD74.
- CTSB group (CTSB, CTSS, 100661420 [CTSL], 100661985 [CTSL], 100665585 [CTSL], 100667382 [CTSL]) activates CD74.
- 100659676 [MHC2] group (100659676 [MHC2], 100662176 [MHC2], 100664409 [MHC2], 100664981 [MHC2], 100665266 [MHC2], 100665293 [MHC2], 100665550 [MHC2], 100665834 [MHC2], 100665860 [MHC2], 100666146 [MHC2], 100667002 [MHC2], 100668794 [MHC2], 100669075 [MHC2], 100671798 [MHC2], 100671834 [MHC2], 100672091 [MHC2], 100672379 [MHC2], 100672669 [MHC2], 100673529 [MHC2], 100673824 [MHC2], 100674958 [MHC2], 100675445 [MHC2], 100675728 [MHC2], 111748122 [MHC2], 111748125 [MHC2]) activates CD74.
- CD4 binds 100659676 [MHC2] group.
- 100659676 [MHC2] group activates 100676739 [TRBV]/111749403 [TRBV].
- CIITA activates RFX5/RFXANK/RFXAP, CREB1 and NFYA/NFYB/NFYC.
- 100659676 [MHC2] group changes state to 100659676 [MHC2] group.

[Genes]
- CTSB (100663899): cathepsin B [K01363; EC 3.4.22.1]
- 100661420: cathepsin L1-like [K01365; EC 3.4.22.15]
- 100661985: cathepsin L1 [K01365; EC 3.4.22.15]
- 100665585: cathepsin L1-like [K01365; EC 3.4.22.15]
- 100667382: cathepsin L1-like [K01365; EC 3.4.22.15]
- CTSS (100674232): cathepsin S isoform X2 [K01368; EC 3.4.22.27]
- LGMN (100667671): legumain [K01369; EC 3.4.22.34]
- TNF (100677125): tumor necrosis factor isoform X2 [K03156]
- HSPA6 (100656420): LOW QUALITY PROTEIN: heat shock 70 kDa protein 6 [K03283]
- HSPA8 (100663257): heat shock cognate 71 kDa protein [K03283]
- HSPA1A (100669335): heat shock 70 kDa protein 1A [K03283]
- 100669618: heat shock 70 kDa protein 1-like [K03283]
- 104847136: heat shock 70 kDa protein 1-like [K03283]
- HSP90AB1 (100656361): heat shock protein HSP 90-beta [K04079]
- HSP90AA1 (100676217): LOW QUALITY PROTEIN: heat shock protein HSP 90-alpha [K04079]
- IFNG (100663285): interferon gamma [K04687]
- TAP1 (100672952): antigen peptide transporter 1 [K05653; EC 7.4.2.14]
- TAP2 (104845430): LOW QUALITY PROTEIN: antigen peptide transporter 2 [K05654; EC 7.4.2.14]
- CREB1 (100675162): cyclic AMP-responsive element-binding protein 1 isoform X1 [K05870]
- CD4 (100675007): LOW QUALITY PROTEIN: T-cell surface glycoprotein CD4 [K06454]
- CD8A (100654262): T-cell surface glycoprotein CD8 alpha chain isoform X2 [K06458]
- CD74 (100666603): HLA class II histocompatibility antigen gamma chain isoform X2 [K06505]
- 100660741: natural killer cells antigen CD94-like [K06516]
- 100661029: natural killer cells antigen CD94-like isoform X1 [K06516]
- 100661313: natural killer cells antigen CD94-like [K06516]
- 100661596: natural killer cells antigen CD94-like isoform X1 [K06516]
- 100661824: natural killer cells antigen CD94-like [K06516]
- 100662107: natural killer cells antigen CD94-like [K06516]
- 100668327: natural killer cells antigen CD94-like isoform X1 [K06516]
- 104847222: natural killer cells antigen CD94-like isoform X1 [K06516]
- 104847223: natural killer cells antigen CD94-like isoform X1 [K06516]
- 111749252: natural killer cells antigen CD94-like [K06516]
- 100653901: NKG2-A/NKG2-B type II integral membrane protein-like isoform X1 [K06541]
- 100662163: NKG2-A/NKG2-B type II integral membrane protein-like [K06541]
- 100662719: NKG2-A/NKG2-B type II integral membrane protein-like isoform X1 [K06541]
- 100663397: LOW QUALITY PROTEIN: NKG2-A/NKG2-B type II integral membrane protein-like [K06541]
- 100670310: NKG2-A/NKG2-B type II integral membrane protein-like isoform X1 [K06541]
- 111749422: NKG2-A/NKG2-B type II integral membrane protein-like [K06541]
- 111752026: NKG2-A/NKG2-B type II integral membrane protein-like [K06541]
- PSME1 (100677593): proteasome activator subunit 1 (PA28 alpha) [K06696]
- PSME2 (100653598): proteasome activator subunit 2 (PA28 beta) [K06697]
- PSME3 (100675390): proteasome activator complex subunit 3 isoform X1 [K06698]
- 100653700: HLA class I histocompatibility antigen, A-11 alpha chain-like [K06751]
- 100655144: HLA class I histocompatibility antigen, B-37 alpha chain-like [K06751]
- 100656828: HLA class I histocompatibility antigen, B-67 alpha chain-like isoform X1 [K06751]
- 100657492: HLA class I histocompatibility antigen, A-11 alpha chain-like isoform X2 [K06751]
- 100659386: HLA class I histocompatibility antigen, B-39 alpha chain-like [K06751]
- 100661889: HLA class I histocompatibility antigen, B-37 alpha chain-like [K06751]
- 100662084: HLA class I histocompatibility antigen, A-11 alpha chain-like [K06751]
- 100664043: patr class I histocompatibility antigen, A-5 alpha chain-like isoform X1 [K06751]
- 100664893: HLA class I histocompatibility antigen, A-3 alpha chain-like [K06751]
- 100666034: HLA class I histocompatibility antigen, Cw-3 alpha chain-like isoform X1 [K06751]
- 100666699: HLA class I histocompatibility antigen, A-3 alpha chain-like isoform X1 [K06751]
- 100667271: patr class I histocompatibility antigen, A-2 alpha chain-like [K06751]
- 100667840: HLA class I histocompatibility antigen, B-40 alpha chain-like isoform X1 [K06751]
- 100669340: H-2 class I histocompatibility antigen, Q10 alpha chain-like isoform X1 [K06751]
- 100676481: HLA class I histocompatibility antigen, alpha chain G-like isoform X1 [K06751]
- 100676584: LOW QUALITY PROTEIN: class I histocompatibility antigen, Gogo-B*0101 alpha chain-like [K06751]
- 100676766: HLA class I histocompatibility antigen, A-3 alpha chain-like isoform X1 [K06751]
- 100659676: DLA class II histocompatibility antigen, DR-1 beta chain-like [K06752]
- 100662176: HLA class II histocompatibility antigen, DP alpha 1 chain-like isoform X4 [K06752]
- 100664409: HLA class II histocompatibility antigen, DQ alpha 2 chain-like [K06752]
- 100664981: LOW QUALITY PROTEIN: HLA class II histocompatibility antigen, DR alpha chain-like [K06752]
- 100665266: LOW QUALITY PROTEIN: mamu class II histocompatibility antigen, DR alpha chain-like [K06752]
- 100665293: HLA class II histocompatibility antigen, DRB1-4 beta chain-like [K06752]
- 100665550: LOW QUALITY PROTEIN: HLA class II histocompatibility antigen, DR alpha chain-like [K06752]
- 100665834: DLA class II histocompatibility antigen, DR-1 beta chain-like [K06752]
- 100665860: DLA class II histocompatibility antigen, DR-1 beta chain-like [K06752]
- 100666146: HLA class II histocompatibility antigen, DR alpha chain-like [K06752]
- 100667002: LOW QUALITY PROTEIN: HLA class II histocompatibility antigen, DR alpha chain-like [K06752]
- 100668794: HLA class II histocompatibility antigen, DQ beta 2 chain-like isoform X2 [K06752]
- 100669075: LOW QUALITY PROTEIN: HLA class II histocompatibility antigen, DQ beta 1 chain-like [K06752]
- 100671798: LOW QUALITY PROTEIN: HLA class II histocompatibility antigen, DP alpha 1 chain [K06752]
- 100671834: HLA class II histocompatibility antigen, DP beta 1 chain-like [K06752]
- 100672091: HLA class II histocompatibility antigen, DO alpha chain isoform X1 [K06752]
- 100672379: HLA class II histocompatibility antigen, DM alpha chain [K06752]
- 100672669: HLA class II histocompatibility antigen, DM beta chain isoform X1 [K06752]
- 100673529: HLA class II histocompatibility antigen, DO beta chain [K06752]
- 100673824: HLA class II histocompatibility antigen, DQ beta 2 chain-like [K06752]
- 100674958: mamu class II histocompatibility antigen, DR alpha chain [K06752]
- 100675445: LOW QUALITY PROTEIN: HLA class II histocompatibility antigen, DR alpha chain-like [K06752]
- 100675728: DLA class II histocompatibility antigen, DR-1 beta chain-like [K06752]
- 111748122: SLA class II histocompatibility antigen, DQ haplotype C beta chain-like [K06752]
- 111748125: HLA class II histocompatibility antigen, DP beta 1 chain-like [K06752]
- 100667860: killer cell immunoglobulin-like receptor 3DS1 [K07980]
- 104845426: putative killer cell immunoglobulin-like receptor-like protein KIR3DX1 [K07980]
- 111749568: putative killer cell immunoglobulin-like receptor like protein KIR3DP1 isoform X1 [K07980]
- CANX (100653607): calnexin [K08054]
- B2M (100655394): beta-2-microglobulin [K08055]
- PDIA3 (100671984): protein disulfide-isomerase A3 [K08056; EC 5.3.4.1]
- CALR (100653854): calreticulin isoform X1 [K08057]
- TAPBP (100670659): tapasin [K08058]
- IFI30 (100672154): interferon, gamma-inducible protein 30 [K08059]
- CIITA (100664680): MHC class II transactivator isoform X8 [K08060; EC 2.7.11.1]
- RFX5 (100674427): DNA-binding protein RFX5 [K08061]
- RFXANK (100676802): regulatory factor X-associated ankyrin-containing protein [K08062]
- RFXAP (100658303): regulatory factor X-associated protein [K08063]
- NFYA (100666973): nuclear transcription factor Y subunit alpha isoform X1 [K08064]
- NFYB (100672005): nuclear transcription factor Y subunit beta isoform X1 [K08065]
- NFYC (100662403): nuclear transcription factor Y subunit gamma isoform X2 [K08066]
- HSPA4 (100661115): heat shock 70 kDa protein 4 [K09489]
- HSPA5 (100664821): 78 kDa glucose-regulated protein [K09490; EC 5.6.1.10]
- 100676739: T-cell receptor beta chain V region [K10785]
- 111749403: T-cell receptor beta chain V region [K10785]
- HSPA2 (100654015): LOW QUALITY PROTEIN: heat shock-related 70 kDa protein 2 [K26598]
- TAPBPL (100673286): tapasin-related protein [K28445]
